Organism: Tyrannus savana. Proteins placed by automatic annotation (unreviewed entries).

Sub-pathway: (R)-mevalonate from acetyl-CoA
Step 2 of 3: hydroxymethylglutaryl-CoA synthase (EC 2.3.3.10). Genes: Hmgcs1 (TYRSAV_R09761, A0A7L0X8J9), Hmgcs2 (TYRSAV_R00434, A0A7L0XZ16)
  acetoacetyl-CoA + acetyl-CoA + H2O = (3S)-3-hydroxy-3-methylglutaryl-CoA + CoA + H(+) [RHEA:10188]
Step 3 of 3: hydroxymethylglutaryl-CoA reductase (NADPH) (EC 1.1.1.34). Genes: Hmgcr (TYRSAV_R14564, A0A7L0XBX5)
  (R)-mevalonate + 2 NADP(+) + CoA = (3S)-3-hydroxy-3-methylglutaryl-CoA + 2 NADPH + 2 H(+) [RHEA:15989]

Pathway: (R)-mevalonate biosynthesis (metabolic intermediate biosynthesis) in Tyrannus savana.
